MapMan bin: RNA processing > pre-mRNA splicing > U1/U2/U4/U5-associated Sm accessory ribonucleoprotein complex > component Sm-F
Species: Brassica oleracea
Database: MapMan bin assignment (PLAZA 5.0)
Identifier: 16.2.2.6
Parent bin: RNA processing > pre-mRNA splicing > U1/U2/U4/U5-associated Sm accessory ribonucleoprotein complex

Genes assigned to this bin (1):
- BolC3t21191H
